One subsystem of Hypericibacter-adhaerens (paromita98/RECONSTRUCTION-OF-GENOME-SCALE-METABOLIC-MODEL), a genome-scale metabolic model of Hypericibacter adhaerens: 6 reactions and 22 genes.

1. L-Tryptophan:2-oxoglutarate aminotransferase, EC 2.6.1.1, 2.6.1.57, 2.6.1.27
   2-Oxoglutarate + L-Tryptophan <-> L-Glutamate + Indolepyruvate  (cytosol)
   Genes: NZ_CP042582_1_1110883_1112049 or NZ_CP042582_1_1936858_1938024 or NZ_CP042582_1_2632796_2633956
   KEGG R00684; MetaNetX MNXR104947

2. L-Phenylalanine:2-oxoglutarate aminotransferase, EC 2.6.1.1, 2.6.1.57, 2.6.1.27
   2-Oxoglutarate + L-Phenylalanine <-> L-Glutamate + Phenylpyruvate  (cytosol)
   Genes: NZ_CP042582_1_1110883_1112049 or NZ_CP042582_1_1936858_1938024 or NZ_CP042582_1_2632796_2633956
   MetaNetX MNXR102631

3. 5-Hydroxy-L-tryptophan:2-oxoglutarate aminotransferase, EC 2.6.1.1, 2.6.1.57, 2.6.1.27
   2-Oxoglutarate + 5-Hydroxy-L-tryptophan <-> L-Glutamate + 5-Hydroxyindolepyruvate  (cytosol)
   Genes: NZ_CP042582_1_1110883_1112049 or NZ_CP042582_1_1936858_1938024 or NZ_CP042582_1_2632796_2633956
   MetaNetX MNXR107675

4. phenylpyruvate carboxy-lyase (phenylacetaldehyde-forming), EC 4.1.1.43
   H+ + Phenylpyruvate -> CO2 + alpha-Tolualdehyde  (cytosol)
   MetaNetX MNXR103152

5. Phenylacetaldehyde:NAD+ oxidoreductase, EC 1.2.1.5
   H2O + NAD + alpha-Tolualdehyde <-> H+ + NADH + PACT  (cytosol)
   Genes: NZ_CP042582_1_1089414_1090832 or NZ_CP042582_1_1453687_1452206 or NZ_CP042582_1_1532107_1530818 or NZ_CP042582_1_1991479_1992948 or NZ_CP042582_1_2425901_2427379 or NZ_CP042582_1_2951513_2950020 or NZ_CP042582_1_2965782_2967065 or NZ_CP042582_1_3060313_3058838 or NZ_CP042582_1_3361473_3360076 or NZ_CP042582_1_4032050_4030602 or NZ_CP042582_1_4076537_4075089 or NZ_CP042582_1_5062143_5063585 or NZ_CP042582_1_5118414_5119880 or NZ_CP042582_1_5321976_5320555 or NZ_CP042582_1_5355824_5357293 or NZ_CP042582_1_714581_713151 or NZ_CP042582_1_716219_714801 or NZ_CP042582_1_722173_720722 or NZ_CP042582_1_957101_958552
   KEGG R02536; MetaNetX MNXR95743

6. 3-(indol-3-yl)pyruvate carboxy-lyase [(2-indol-3-yl)acetaldehyde-forming], EC 4.1.1.43
   H+ + Indolepyruvate -> CO2 + Indoleacetaldehyde  (cytosol)
   KEGG R01974; MetaNetX MNXR100837

Subsystem: L-phenylalanine degradation II (anaerobic)